Glycogen biosynthesis in Leptospira perdikensis

Class: Glycan biosynthesis. Proteins placed by automatic annotation (unreviewed entries).

Member: starch synthase (EC 2.4.1.21). Genes: glgA (EHQ49_07070, A0A4R9JJY8)
  [(1->4)-alpha-D-glucosyl](n) + ADP-alpha-D-glucose = [(1->4)-alpha-D-glucosyl](n+1) + ADP + H(+) [RHEA:18189]
